Organism: Zoysia japonica ssp. nagirizaki
Source: MapMan bin assignment (PLAZA 5.0)

Genes assigned to this bin (2):
- Zjn_sc00015.1.g03000.1.sm.mkhc
- Zjn_sc00106.1.g01620.1.am.mkhc

MapMan bin: Photosynthesis > photophosphorylation > photosystem I > assembly and maintenance > assembly factor (PSA2)
Identifier: 1.1.4.3.7
Parent bin: Photosynthesis > photophosphorylation > photosystem I > assembly and maintenance
